Protoporphyrin-IX biosynthesis in Sousa chinensis

Class: Porphyrin-containing compound metabolism. Proteins placed by automatic annotation (unreviewed entries).

Sub-pathway: 5-aminolevulinate from glycine
Step 1 of 1: 5-aminolevulinate synthase (EC 2.3.1.37). Genes: DBR06_SOUSAS46010010 (A0A484GVH6), DBR06_SOUSAS2110206 (A0A484GVR3)
  succinyl-CoA + glycine + H(+) = 5-aminolevulinate + CO2 + CoA [RHEA:12921]

Sub-pathway: coproporphyrinogen-III from 5-aminolevulinate
Step 1 of 4: porphobilinogen synthase (EC 4.2.1.24). Genes: DBR06_SOUSAS310142 (A0A484GLN7)
  2 5-aminolevulinate = porphobilinogen + 2 H2O + H(+) [RHEA:24064]
Step 4 of 4: uroporphyrinogen decarboxylase (EC 4.1.1.37). Genes: DBR06_SOUSAS210265 (A0A484GMN1)
  uroporphyrinogen III + 4 H(+) = coproporphyrinogen III + 4 CO2 [RHEA:19865]
  uroporphyrinogen I + 4 H(+) = coproporphyrinogen I + 4 CO2 [RHEA:31239]

Sub-pathway: protoporphyrin-IX from protoporphyrinogen-IX
Step 1 of 1: protoporphyrinogen oxidase (EC 1.3.3.4). Genes: DBR06_SOUSAS27910063 (A0A484GQ98)
  protoporphyrinogen IX + 3 O2 = protoporphyrin IX + 3 H2O2 [RHEA:25576]
